Pathway: Inositol phosphate metabolism - Candidatus Sumerlaea chitinivorans
KEGG pathway schv00562
Organism: Candidatus Sumerlaea chitinivorans (Prokaryotes > Bacteria > Bacteria incertae sedis > Sumerlaea)
Genes are placed on KEGG's reference pathway by orthology. The organism may not use every step.
Class: Metabolism > Carbohydrate metabolism

Reactions:
1D-myo-Inositol 3-phosphate => myo-Inositol. 1D-myo-Inositol 3-phosphate + H2O <=> myo-Inositol + Orthophosphate (R01187, EC 3.1.3.25). Catalysed by myo-inositol-1(or 4)-monophosphatase: BRCON_0868.
Inositol 1-phosphate => myo-Inositol. Inositol 1-phosphate + H2O <=> myo-Inositol + Orthophosphate (R01185, EC 3.1.3.25). Catalysed by myo-inositol-1(or 4)-monophosphatase: BRCON_0868.
Glycerone phosphate => D-Glyceraldehyde 3-phosphate. D-Glyceraldehyde 3-phosphate <=> Glycerone phosphate (R01015, EC 5.3.1.1). Catalysed by triosephosphate isomerase (TIM): BRCON_0876.
myo-Inositol 4-phosphate => myo-Inositol. myo-Inositol 4-phosphate + H2O <=> myo-Inositol + Orthophosphate (R01186, EC 3.1.3.25). Catalysed by myo-inositol-1(or 4)-monophosphatase: BRCON_0868.
